uracil degradation I (reductive)

Organism: Chlamydomonas reinhardtii
Source: ChlamyCyc 9.0 (computationally predicted pathway/genome database)

Steps:
1. uracil + NADPH + H+ <=> 5,6-dihydrouracil + NADP+ (EC 1.3.1.2; 1.3.1.2-RXN)
   enzyme: dihydropyrimidine dehydrogenase, encoded by Cre13.g578750; evidence: computational
2. H2O + 5,6-dihydrouracil <=> H+ + 3-ureidopropanoate (EC 3.5.2.2; DIHYDROPYRIMIDINASE-RXN)
   enzyme: dihydropyrimidinase, encoded by Cre02.g097000; evidence: computational
3. 3-ureidopropanoate + H2O + 2 H+ => β-alanine + ammonium + CO2 (EC 3.5.1.6; BETA-UREIDOPROPIONASE-RXN)
   enzyme: β-ureidopropionase, encoded by Cre01.g022650; evidence: computational

Genes (3): Cre13.g578750, Cre02.g097000, Cre01.g022650

Identifier: PWY-3982
Synonyms: β-alanine biosynthesis
Pathway class: β Alanine Biosynthesis; Uracil Degradation
Evidence: computational

Summary:
Supporting evidence for this pathway in Chlamydomonas reinhardtii: This pathway is on the list of Common Viridiplantae Pathways (CVP) generated for the COMET project, which includes pathways that are thought to be present in all or most Viridiplantae species including algae. All UPP pathways are automatically imported into databases regardless of Pathologic predictions.

Summary from MetaCyc:

General Background

Pyrimidine nucleotides can be catabolized through three different pathways. The best characterized is the reductive pathway (this pathway and thymine degradation) in which the pyrimidine nucleotides are reduced to a β amino acid, CO2 and ammonia. The pathway is found in mammals, plants, some fungi and microorganisms [PMID 13428755, 13416173, 16655478, 16656066, 10656811]. The oxidative pathway (see uracil degradation II (oxidative)) is only found in a few bacterial species and has not been characterized nearly as well. In it uracil is converted to urea and malonate via barbiturate [PMID 12981104, 14955523]. A third pathway, known as the Rut pathway, was discovered much later in Escherichia coli and other bacteria (see uracil degradation III) [PMID 16540542]. That pathway starts by ring opening of the pyrimidine nucleotide, and forms 3-hydroxypropanoate from uracil, with concomitant production of CO2 and ammonia.

About This Pathway

The pathway is found in mammals, plants, some fungi and microorganisms. It has been observed in various microorganisms including Clostridium uracilicum [PMID 13416173, 13416174], Acidovorax facilis [PMID 4986615], Escherichia coli [PMID 3553866], Pseudomonas aeruginosa [PMID 1903745], Ralstonia pickettii [PMID 7710277], Pseudomonas stutzeri, Pseudomonas putida [PMID 11759049], Burkholderia cepacia, Salmonella enterica [PMID 3926948] and Brevibacillus agri [PMID 12670488], as well as the yeast Lachancea kluyveri [PMID 10656811] and mammalian tissues [PMID 12981074, 13428755].

The product of the pathway, β-alanine, is a central component of (R)-pantothenate and γ-butyrobetaine biosynthesis, and in mammals also functions as a neurotransmitter [PMID 6117607] and as a precursor for the biosynthesis of carnosine and anserine [PMID 3108250]. While in bacteria β-alanine biosynthesis usually occurs through the decarboxylation of L-aspartate (see β-alanine biosynthesis III), it is generally thought that the pyrimidine degradation pathway is the main route for the synthesis of β-alanine in mammals [PMID 14705962].

Radiotracer experiments in germinating grains of Triticum aestivum, whole plants of Limonium latifolium and potato tubers [PMID 12244448] showed that uracil is efficiently converted to β-alanine. Mutant analyses in Arabidopsis thaliana further support the existence of this pathway and indicate that it might be important for helping plants to reallocate nitrogen from pyrimidines into general nitrogen metabolism [PMID 19413687]

The pathway proceeds in three sequential enzymatic steps. The first enzyme is (NADP)-dependent dihydropyrimidine dehydrogenase (EC 1.3.1.2), which catalyzes the reversible reduction of both uracil and thymine to 5,6-dihydrouracil and 5,6-dihydrothymine, respectively (see also the thymine degradation pathway). The second enzyme, dihydropyrimidinase (EC 3.5.2.2) performs reversible hydrolytic ring-opening of 5,6-dihydrouracil and 5,6-dihydrothymine to 3-ureidopropanoate and 3-(carbamoylamino)-2-methylpropanoate, respectively. Finally, MONOMER-15400 (EC 3.5.1.6) catalyzes the irreversible hydrolysis of 3-ureidopropanoate and 3-(carbamoylamino)-2-methylpropanoate to β-alanine and 3-amino-2-methylpropanoate, respectively, in a reaction that produces ammonium and carbon dioxide.

This pathway has special importance in humans, since it is responsible for the degradation of 5-fluorouracil, an important anticancer drug. Patients with defects in the enzymes of this pathway show adverse response to treatment with this drug, including death [PMID 993199].
